# PDCL2
Organism: Homo sapiens
Evidence: text mining, prediction, high-throughput screens or automatic expansion of pathway diagrams; not curated as such by hand
Identifier: Q8N4E4
Protein name: Phosducin-like protein 2

Text-mined or predicted regulation:
1. Transcription factors without a cited paper, each regulates transcription of PDCL2: CTCF, FOS, FOXA1 [PAZAR, DoRothEA confidence D]